Organism: Symmachiella dynata. Proteins placed by automatic annotation (unreviewed entries).

Sub-pathway: glutaryl-CoA from L-lysine
Step 6 of 6: dihydrolipoyllysine-residue succinyltransferase (EC 2.3.1.61). Genes: sucB (Mal52_17290, A0A517ZLB8)
  N(6)-[(R)-dihydrolipoyl]-L-lysyl-[protein] + succinyl-CoA = N(6)-[(R)-S(8)-succinyldihydrolipoyl]-L-lysyl-[protein] + CoA [RHEA:15213]

Pathway: L-lysine degradation via saccharopine pathway (amino-acid degradation) in Symmachiella dynata.
